Organism: Oryza sativa Japonica Group
Source: PlantRegMap (part 5 of 7)

Genes with the motif in their promoter, continued:
LOC_Os06g46900, LOC_Os06g46920, LOC_Os06g46990, LOC_Os06g47140, LOC_Os06g47180, LOC_Os06g47310, LOC_Os06g47370, LOC_Os06g47470, LOC_Os06g47480, LOC_Os06g47530, LOC_Os06g47550, LOC_Os06g47590, LOC_Os06g47620, LOC_Os06g47720, LOC_Os06g47750, LOC_Os06g47760, LOC_Os06g47780, LOC_Os06g47840, LOC_Os06g47850, LOC_Os06g48010, LOC_Os06g48065, LOC_Os06g48270, LOC_Os06g48320, LOC_Os06g48460, LOC_Os06g48480,
LOC_Os06g48510, LOC_Os06g48590, LOC_Os06g48640, LOC_Os06g48650, LOC_Os06g48665, LOC_Os06g48690, LOC_Os06g48720, LOC_Os06g48740, LOC_Os06g48750, LOC_Os06g48970, LOC_Os06g49000, LOC_Os06g49020, LOC_Os06g49030, LOC_Os06g49070, LOC_Os06g49080, LOC_Os06g49090, LOC_Os06g49150, LOC_Os06g49180, LOC_Os06g49200, LOC_Os06g49210, LOC_Os06g49220, LOC_Os06g49390, LOC_Os06g49460, LOC_Os06g49480, LOC_Os06g49540,
LOC_Os06g49560, LOC_Os06g49640, LOC_Os06g49650, LOC_Os06g49660, LOC_Os06g49670, LOC_Os06g49700, LOC_Os06g49750, LOC_Os06g49800, LOC_Os06g49830, LOC_Os06g49860, LOC_Os06g49890, LOC_Os06g49980, LOC_Os06g50000, LOC_Os06g50040, LOC_Os06g50050, LOC_Os06g50070, LOC_Os06g50090, LOC_Os06g50100, LOC_Os06g50120, LOC_Os06g50130, LOC_Os06g50146, LOC_Os06g50180, LOC_Os06g50190, LOC_Os06g50230, LOC_Os06g50310,
LOC_Os06g50350, LOC_Os06g50360, LOC_Os06g50420, LOC_Os06g50450, LOC_Os06g50630, LOC_Os06g50650, LOC_Os06g50724, LOC_Os06g50780, LOC_Os06g50800, LOC_Os06g50840, LOC_Os06g50860, LOC_Os06g50900, LOC_Os06g51029, LOC_Os06g51060, LOC_Os06g51084, LOC_Os06g51130, LOC_Os06g51270, LOC_Os06g51290, LOC_Os06g51350, LOC_Os06g51360, LOC_Os06g51390, LOC_Os06g51410, LOC_Os06g51420, LOC_Os06g51470, LOC_Os06g51520,
LOC_Os06g51524, LOC_Os07g01020, LOC_Os07g01030, LOC_Os07g01080, LOC_Os07g01090, LOC_Os07g01120, LOC_Os07g01140, LOC_Os07g01150, LOC_Os07g01170, LOC_Os07g01230, LOC_Os07g01240, LOC_Os07g01250, LOC_Os07g01280, LOC_Os07g01310, LOC_Os07g01430, LOC_Os07g01450, LOC_Os07g01540, LOC_Os07g01550, LOC_Os07g01580, LOC_Os07g01590, LOC_Os07g01610, LOC_Os07g01640, LOC_Os07g01650, LOC_Os07g01710, LOC_Os07g01720,
LOC_Os07g01820, LOC_Os07g01840, LOC_Os07g01870, LOC_Os07g01880, LOC_Os07g01910, LOC_Os07g01950, LOC_Os07g02080, LOC_Os07g02100, LOC_Os07g02192, LOC_Os07g02210, LOC_Os07g02260, LOC_Os07g02270, LOC_Os07g02280, LOC_Os07g02300, LOC_Os07g02330, LOC_Os07g02340, LOC_Os07g02350, LOC_Os07g02420, LOC_Os07g02450, LOC_Os07g02500, LOC_Os07g02610, LOC_Os07g02630, LOC_Os07g02674, LOC_Os07g02700, LOC_Os07g02740,
LOC_Os07g02780, LOC_Os07g02790, LOC_Os07g02840, LOC_Os07g02910, LOC_Os07g02940, LOC_Os07g02970, LOC_Os07g03000, LOC_Os07g03020, LOC_Os07g03040, LOC_Os07g03120, LOC_Os07g03130, LOC_Os07g03190, LOC_Os07g03270, LOC_Os07g03279, LOC_Os07g03297, LOC_Os07g03368, LOC_Os07g03390, LOC_Os07g03458, LOC_Os07g03476, LOC_Os07g03560, LOC_Os07g03580, LOC_Os07g03820, LOC_Os07g03910, LOC_Os07g03950, LOC_Os07g03980,
LOC_Os07g04050, LOC_Os07g04060, LOC_Os07g04150, LOC_Os07g04180, LOC_Os07g04190, LOC_Os07g04200, LOC_Os07g04240, LOC_Os07g04310, LOC_Os07g04320, LOC_Os07g04340, LOC_Os07g04370, LOC_Os07g04510, LOC_Os07g04720, LOC_Os07g04820, LOC_Os07g04840, LOC_Os07g04880, LOC_Os07g05010, LOC_Os07g05020, LOC_Os07g05040, LOC_Os07g05060, LOC_Os07g05100, LOC_Os07g05140, LOC_Os07g05145, LOC_Os07g05170, LOC_Os07g05230,
LOC_Os07g05240, LOC_Os07g05330, LOC_Os07g05370, LOC_Os07g05450, LOC_Os07g05470, LOC_Os07g05500, LOC_Os07g05510, LOC_Os07g05590, LOC_Os07g05630, LOC_Os07g05690, LOC_Os07g05700, LOC_Os07g05710, LOC_Os07g05720, LOC_Os07g05740, LOC_Os07g05760, LOC_Os07g05780, LOC_Os07g05790, LOC_Os07g05810, LOC_Os07g05840, LOC_Os07g05930, LOC_Os07g05950, LOC_Os07g05970, LOC_Os07g06090, LOC_Os07g06420, LOC_Os07g06430,
LOC_Os07g06540, LOC_Os07g06550, LOC_Os07g06590, LOC_Os07g06710, LOC_Os07g06770, LOC_Os07g06840, LOC_Os07g06890, LOC_Os07g07050, LOC_Os07g07130, LOC_Os07g07170, LOC_Os07g07230, LOC_Os07g07260, LOC_Os07g07280, LOC_Os07g07340, LOC_Os07g07380, LOC_Os07g07390, LOC_Os07g07440, LOC_Os07g07480, LOC_Os07g07530, LOC_Os07g07570, LOC_Os07g07640, LOC_Os07g07690, LOC_Os07g07740, LOC_Os07g07780, LOC_Os07g07890,
LOC_Os07g07930, LOC_Os07g07940, LOC_Os07g07950, LOC_Os07g07974, LOC_Os07g07990, LOC_Os07g08050, LOC_Os07g08080, LOC_Os07g08120, LOC_Os07g08140, LOC_Os07g08210, LOC_Os07g08220, LOC_Os07g08270, LOC_Os07g08330, LOC_Os07g08350, LOC_Os07g08360, LOC_Os07g08370, LOC_Os07g08420, LOC_Os07g08440, LOC_Os07g08480, LOC_Os07g08520, LOC_Os07g08530, LOC_Os07g08540, LOC_Os07g08630, LOC_Os07g08750, LOC_Os07g08760,
LOC_Os07g08820, LOC_Os07g08880, LOC_Os07g08960, LOC_Os07g09010, LOC_Os07g09040, LOC_Os07g09270, LOC_Os07g09340, LOC_Os07g09384, LOC_Os07g09420, LOC_Os07g09470, LOC_Os07g09580, LOC_Os07g09625, LOC_Os07g09630, LOC_Os07g09640, LOC_Os07g09680, LOC_Os07g09690, LOC_Os07g09710, LOC_Os07g09814, LOC_Os07g09840, LOC_Os07g09870, LOC_Os07g09910, LOC_Os07g09914, LOC_Os07g09950, LOC_Os07g09980, LOC_Os07g10030,
LOC_Os07g10090, LOC_Os07g10120, LOC_Os07g10139, LOC_Os07g10170, LOC_Os07g10210, LOC_Os07g10220, LOC_Os07g10230, LOC_Os07g10240, LOC_Os07g10330, LOC_Os07g10340, LOC_Os07g10400, LOC_Os07g10440, LOC_Os07g10470, LOC_Os07g10490, LOC_Os07g10495, LOC_Os07g10535, LOC_Os07g10720, LOC_Os07g10800, LOC_Os07g10850, LOC_Os07g10860, LOC_Os07g10890, LOC_Os07g10920, LOC_Os07g10960, LOC_Os07g10970, LOC_Os07g11010,
LOC_Os07g11020, LOC_Os07g11060, LOC_Os07g11150, LOC_Os07g11290, LOC_Os07g11310, LOC_Os07g11460, LOC_Os07g11510, LOC_Os07g11520, LOC_Os07g11560, LOC_Os07g11690, LOC_Os07g11710, LOC_Os07g11780, LOC_Os07g11810, LOC_Os07g11830, LOC_Os07g11890, LOC_Os07g11990, LOC_Os07g12200, LOC_Os07g12230, LOC_Os07g12270, LOC_Os07g12340, LOC_Os07g12420, LOC_Os07g12460, LOC_Os07g12470, LOC_Os07g12490, LOC_Os07g12550,
LOC_Os07g12630, LOC_Os07g12680, LOC_Os07g12780, LOC_Os07g12800, LOC_Os07g12920, LOC_Os07g12990, LOC_Os07g13020, LOC_Os07g13170, LOC_Os07g13200, LOC_Os07g13210, LOC_Os07g13260, LOC_Os07g13330, LOC_Os07g13520, LOC_Os07g13634, LOC_Os07g13860, LOC_Os07g13910, LOC_Os07g13969, LOC_Os07g13980, LOC_Os07g14160, LOC_Os07g14290, LOC_Os07g14310, LOC_Os07g14470, LOC_Os07g14490, LOC_Os07g14540, LOC_Os07g14580,
LOC_Os07g14590, LOC_Os07g14620, LOC_Os07g14680, LOC_Os07g14740, LOC_Os07g14760, LOC_Os07g14770, LOC_Os07g14830, LOC_Os07g14850, LOC_Os07g14910, LOC_Os07g14920, LOC_Os07g15010, LOC_Os07g15070, LOC_Os07g15090, LOC_Os07g15150, LOC_Os07g15190, LOC_Os07g15230, LOC_Os07g15370, LOC_Os07g15400, LOC_Os07g15430, LOC_Os07g15610, LOC_Os07g15670, LOC_Os07g15870, LOC_Os07g15950, LOC_Os07g15990, LOC_Os07g16010,
LOC_Os07g16040, LOC_Os07g16170, LOC_Os07g16224, LOC_Os07g16520, LOC_Os07g16540, LOC_Os07g16590, LOC_Os07g16600, LOC_Os07g16780, LOC_Os07g16900, LOC_Os07g16920, LOC_Os07g16930, LOC_Os07g17070, LOC_Os07g17160, LOC_Os07g17180, LOC_Os07g17210, LOC_Os07g17320, LOC_Os07g17330, LOC_Os07g17380, LOC_Os07g17390, LOC_Os07g17400, LOC_Os07g17410, LOC_Os07g17570, LOC_Os07g17689, LOC_Os07g17810, LOC_Os07g17900,
LOC_Os07g17940, LOC_Os07g17970, LOC_Os07g17980, LOC_Os07g18050, LOC_Os07g18080, LOC_Os07g18110, LOC_Os07g18158, LOC_Os07g18180, LOC_Os07g18230, LOC_Os07g18240, LOC_Os07g18250, LOC_Os07g18350, LOC_Os07g18390, LOC_Os07g18420, LOC_Os07g18480, LOC_Os07g18510, LOC_Os07g18570, LOC_Os07g18640, LOC_Os07g18800, LOC_Os07g18820, LOC_Os07g18930, LOC_Os07g18944, LOC_Os07g18960, LOC_Os07g18990, LOC_Os07g19080,
LOC_Os07g19090, LOC_Os07g19190, LOC_Os07g19360, LOC_Os07g19470, LOC_Os07g19540, LOC_Os07g19560, LOC_Os07g19580, LOC_Os07g20164, LOC_Os07g20210, LOC_Os07g20280, LOC_Os07g20310, LOC_Os07g20400, LOC_Os07g20430, LOC_Os07g20440, LOC_Os07g20544, LOC_Os07g20580, LOC_Os07g20590, LOC_Os07g20720, LOC_Os07g20850, LOC_Os07g20870, LOC_Os07g20900, LOC_Os07g20920, LOC_Os07g20940, LOC_Os07g21960, LOC_Os07g22060,
LOC_Os07g22070, LOC_Os07g22150, LOC_Os07g22190, LOC_Os07g22210, LOC_Os07g22230, LOC_Os07g22270, LOC_Os07g22400, LOC_Os07g22420, LOC_Os07g22496, LOC_Os07g22498, LOC_Os07g22504, LOC_Os07g22550, LOC_Os07g22590, LOC_Os07g22740, LOC_Os07g22770, LOC_Os07g22820, LOC_Os07g22860, LOC_Os07g22880, LOC_Os07g22940, LOC_Os07g22950, LOC_Os07g22970, LOC_Os07g23040, LOC_Os07g23100, LOC_Os07g23110, LOC_Os07g23120,
LOC_Os07g23150, LOC_Os07g23190, LOC_Os07g23260, LOC_Os07g23290, LOC_Os07g23340, LOC_Os07g23354, LOC_Os07g23370, LOC_Os07g23380, LOC_Os07g23410, LOC_Os07g23430, LOC_Os07g23485, LOC_Os07g23520, LOC_Os07g23680, LOC_Os07g23770, LOC_Os07g23790, LOC_Os07g23840, LOC_Os07g23930, LOC_Os07g23960, LOC_Os07g23990, LOC_Os07g24070, LOC_Os07g24080, LOC_Os07g24180, LOC_Os07g24190, LOC_Os07g24330, LOC_Os07g24370,
LOC_Os07g24380, LOC_Os07g24498, LOC_Os07g24578, LOC_Os07g24660, LOC_Os07g24680, LOC_Os07g24690, LOC_Os07g24820, LOC_Os07g24910, LOC_Os07g24960, LOC_Os07g25002, LOC_Os07g25004, LOC_Os07g25010, LOC_Os07g25018, LOC_Os07g25022, LOC_Os07g25024, LOC_Os07g25110, LOC_Os07g25270, LOC_Os07g25310, LOC_Os07g25370, LOC_Os07g25450, LOC_Os07g25490, LOC_Os07g25590, LOC_Os07g25760, LOC_Os07g25860, LOC_Os07g25890,
LOC_Os07g25930, LOC_Os07g25940, LOC_Os07g26000, LOC_Os07g26160, LOC_Os07g26240, LOC_Os07g26320, LOC_Os07g26350, LOC_Os07g26380, LOC_Os07g26440, LOC_Os07g26480, LOC_Os07g26610, LOC_Os07g26690, LOC_Os07g26710, LOC_Os07g26780, LOC_Os07g26860, LOC_Os07g26890, LOC_Os07g26910, LOC_Os07g26950, LOC_Os07g27230, LOC_Os07g27240, LOC_Os07g27310, LOC_Os07g27350, LOC_Os07g27390, LOC_Os07g27480, LOC_Os07g27490,
LOC_Os07g27500, LOC_Os07g27540, LOC_Os07g27570, LOC_Os07g27580, LOC_Os07g27610, LOC_Os07g27620, LOC_Os07g27630, LOC_Os07g27750, LOC_Os07g27770, LOC_Os07g27790, LOC_Os07g27960, LOC_Os07g28000, LOC_Os07g28040, LOC_Os07g28110, LOC_Os07g28380, LOC_Os07g28390, LOC_Os07g28400, LOC_Os07g28430, LOC_Os07g28440, LOC_Os07g28490, LOC_Os07g28660, LOC_Os07g28690, LOC_Os07g28780, LOC_Os07g28790, LOC_Os07g28810,
LOC_Os07g28820, LOC_Os07g28850, LOC_Os07g28900, LOC_Os07g29070, LOC_Os07g29100, LOC_Os07g29170, LOC_Os07g29280, LOC_Os07g29330, LOC_Os07g29390, LOC_Os07g29400, LOC_Os07g29410, LOC_Os07g29500, LOC_Os07g29520, LOC_Os07g29530, LOC_Os07g29590, LOC_Os07g29630, LOC_Os07g29640, LOC_Os07g29750, LOC_Os07g29900, LOC_Os07g29950, LOC_Os07g29970, LOC_Os07g30110, LOC_Os07g30170, LOC_Os07g30210, LOC_Os07g30280,
LOC_Os07g30300, LOC_Os07g30320, LOC_Os07g30550, LOC_Os07g30610, LOC_Os07g30650, LOC_Os07g30750, LOC_Os07g30774, LOC_Os07g30810, LOC_Os07g30820, LOC_Os07g30830, LOC_Os07g30890, LOC_Os07g30940, LOC_Os07g30970, LOC_Os07g31020, LOC_Os07g31080, LOC_Os07g31100, LOC_Os07g31194, LOC_Os07g31290, LOC_Os07g31300, LOC_Os07g31310, LOC_Os07g31390, LOC_Os07g31410, LOC_Os07g31490, LOC_Os07g31500, LOC_Os07g31510,
LOC_Os07g31550, LOC_Os07g31790, LOC_Os07g31884, LOC_Os07g31940, LOC_Os07g32120, LOC_Os07g32170, LOC_Os07g32230, LOC_Os07g32240, LOC_Os07g32250, LOC_Os07g32270, LOC_Os07g32300, LOC_Os07g32310, LOC_Os07g32330, LOC_Os07g32340, LOC_Os07g32380, LOC_Os07g32412, LOC_Os07g32420, LOC_Os07g32450, LOC_Os07g32460, LOC_Os07g32480, LOC_Os07g32530, LOC_Os07g32590, LOC_Os07g32640, LOC_Os07g32660, LOC_Os07g32700,
LOC_Os07g32880, LOC_Os07g33010, LOC_Os07g33200, LOC_Os07g33220, LOC_Os07g33230, LOC_Os07g33300, LOC_Os07g33320, LOC_Os07g33330, LOC_Os07g33410, LOC_Os07g33420, LOC_Os07g33440, LOC_Os07g33460, LOC_Os07g33520, LOC_Os07g33600, LOC_Os07g33620, LOC_Os07g33660, LOC_Os07g33670, LOC_Os07g33680, LOC_Os07g33690, LOC_Os07g33740, LOC_Os07g33750, LOC_Os07g33760, LOC_Os07g33850, LOC_Os07g34020, LOC_Os07g34030,
LOC_Os07g34050, LOC_Os07g34180, LOC_Os07g34260, LOC_Os07g34290, LOC_Os07g34580, LOC_Os07g34589, LOC_Os07g34660, LOC_Os07g34870, LOC_Os07g34940, LOC_Os07g34950, LOC_Os07g34980, LOC_Os07g35050, LOC_Os07g35100, LOC_Os07g35140, LOC_Os07g35210, LOC_Os07g35240, LOC_Os07g35460, LOC_Os07g35480, LOC_Os07g35490, LOC_Os07g35510, LOC_Os07g35610, LOC_Os07g35620, LOC_Os07g35670, LOC_Os07g35790, LOC_Os07g35800,
LOC_Os07g35820, LOC_Os07g35840, LOC_Os07g35860, LOC_Os07g35920, LOC_Os07g35960, LOC_Os07g35990, LOC_Os07g36030, LOC_Os07g36080, LOC_Os07g36140, LOC_Os07g36210, LOC_Os07g36280, LOC_Os07g36290, LOC_Os07g36370, LOC_Os07g36490, LOC_Os07g36770, LOC_Os07g36940, LOC_Os07g36970, LOC_Os07g37010, LOC_Os07g37060, LOC_Os07g37110, LOC_Os07g37130, LOC_Os07g37180, LOC_Os07g37190, LOC_Os07g37270, LOC_Os07g37300,
LOC_Os07g37370, LOC_Os07g37385, LOC_Os07g37530, LOC_Os07g37570, LOC_Os07g37590, LOC_Os07g37700, LOC_Os07g37740, LOC_Os07g37800, LOC_Os07g37810, LOC_Os07g37970, LOC_Os07g38020, LOC_Os07g38050, LOC_Os07g38110, LOC_Os07g38120, LOC_Os07g38230, LOC_Os07g38300, LOC_Os07g38310, LOC_Os07g38370, LOC_Os07g38380, LOC_Os07g38400, LOC_Os07g38420, LOC_Os07g38430, LOC_Os07g38440, LOC_Os07g38480, LOC_Os07g38490,
LOC_Os07g38500, LOC_Os07g38520, LOC_Os07g38590, LOC_Os07g38670, LOC_Os07g38810, LOC_Os07g38970, LOC_Os07g39260, LOC_Os07g39340, LOC_Os07g39390, LOC_Os07g39510, LOC_Os07g39540, LOC_Os07g39580, LOC_Os07g39620, LOC_Os07g39730, LOC_Os07g39870, LOC_Os07g39970, LOC_Os07g40180, LOC_Os07g40240, LOC_Os07g40300, LOC_Os07g40520, LOC_Os07g40550, LOC_Os07g40580, LOC_Os07g40630, LOC_Os07g40770, LOC_Os07g40790,
LOC_Os07g40810, LOC_Os07g40880, LOC_Os07g40940, LOC_Os07g40950, LOC_Os07g41080, LOC_Os07g41120, LOC_Os07g41260, LOC_Os07g41280, LOC_Os07g41310, LOC_Os07g41370, LOC_Os07g41380, LOC_Os07g41400, LOC_Os07g41600, LOC_Os07g41694, LOC_Os07g41710, LOC_Os07g41740, LOC_Os07g41810, LOC_Os07g41910, LOC_Os07g41920, LOC_Os07g41940, LOC_Os07g42080, LOC_Os07g42150, LOC_Os07g42310, LOC_Os07g42324, LOC_Os07g42340,
LOC_Os07g42395, LOC_Os07g42420, LOC_Os07g42490, LOC_Os07g42580, LOC_Os07g42600, LOC_Os07g42640, LOC_Os07g42650, LOC_Os07g42760, LOC_Os07g42800, LOC_Os07g42860, LOC_Os07g42885, LOC_Os07g42950, LOC_Os07g42970, LOC_Os07g43030, LOC_Os07g43060, LOC_Os07g43190, LOC_Os07g43250, LOC_Os07g43300, LOC_Os07g43322, LOC_Os07g43330, LOC_Os07g43350, LOC_Os07g43370, LOC_Os07g43400, LOC_Os07g43530, LOC_Os07g43580,
LOC_Os07g43690, LOC_Os07g43710, LOC_Os07g43780, LOC_Os07g43790, LOC_Os07g43840, LOC_Os07g43900, LOC_Os07g43925, LOC_Os07g43950, LOC_Os07g44110, LOC_Os07g44130, LOC_Os07g44180, LOC_Os07g44210, LOC_Os07g44230, LOC_Os07g44240, LOC_Os07g44290, LOC_Os07g44330, LOC_Os07g44340, LOC_Os07g44620, LOC_Os07g44710, LOC_Os07g44750, LOC_Os07g44760, LOC_Os07g44800, LOC_Os07g44830, LOC_Os07g44860, LOC_Os07g44910,
LOC_Os07g45060, LOC_Os07g45070, LOC_Os07g45130, LOC_Os07g45160, LOC_Os07g45170, LOC_Os07g45350, LOC_Os07g45420, LOC_Os07g45439, LOC_Os07g45450, LOC_Os07g45520, LOC_Os07g45530, LOC_Os07g45550, LOC_Os07g45580, LOC_Os07g45660, LOC_Os07g45750, LOC_Os07g45770, LOC_Os07g45890, LOC_Os07g45900, LOC_Os07g46060, LOC_Os07g46080, LOC_Os07g46170, LOC_Os07g46180, LOC_Os07g46280, LOC_Os07g46310, LOC_Os07g46340,
LOC_Os07g46430, LOC_Os07g46460, LOC_Os07g46490, LOC_Os07g46500, LOC_Os07g46520, LOC_Os07g46555, LOC_Os07g46570, LOC_Os07g46580, LOC_Os07g46640, LOC_Os07g46690, LOC_Os07g46700, LOC_Os07g46710, LOC_Os07g46750, LOC_Os07g46770, LOC_Os07g46800, LOC_Os07g46810, LOC_Os07g46820, LOC_Os07g46890, LOC_Os07g46910, LOC_Os07g46950, LOC_Os07g46980, LOC_Os07g46990, LOC_Os07g47030, LOC_Os07g47050, LOC_Os07g47150,
LOC_Os07g47180, LOC_Os07g47210, LOC_Os07g47220, LOC_Os07g47270, LOC_Os07g47280, LOC_Os07g47290, LOC_Os07g47300, LOC_Os07g47340, LOC_Os07g47350, LOC_Os07g47420, LOC_Os07g47450, LOC_Os07g47460, LOC_Os07g47510, LOC_Os07g47530, LOC_Os07g47540, LOC_Os07g47550, LOC_Os07g47560, LOC_Os07g47610, LOC_Os07g47760, LOC_Os07g47840, LOC_Os07g47910, LOC_Os07g47960, LOC_Os07g48030, LOC_Os07g48100, LOC_Os07g48120,
LOC_Os07g48130, LOC_Os07g48160, LOC_Os07g48170, LOC_Os07g48200, LOC_Os07g48229, LOC_Os07g48290, LOC_Os07g48300, LOC_Os07g48310, LOC_Os07g48340, LOC_Os07g48360, LOC_Os07g48370, LOC_Os07g48420, LOC_Os07g48430, LOC_Os07g48500, LOC_Os07g48510, LOC_Os07g48560, LOC_Os07g48570, LOC_Os07g48596, LOC_Os07g48620, LOC_Os07g48690, LOC_Os07g48700, LOC_Os07g48720, LOC_Os07g48790, LOC_Os07g48830, LOC_Os07g48870,
LOC_Os07g49000, LOC_Os07g49010, LOC_Os07g49020, LOC_Os07g49030, LOC_Os07g49050, LOC_Os07g49110, LOC_Os07g49200, LOC_Os07g49210, LOC_Os07g49240, LOC_Os07g49260, LOC_Os07g49280, LOC_Os07g49310, LOC_Os07g49330, LOC_Os07g49350, LOC_Os07g49390, LOC_Os07g49400, LOC_Os07g49410, LOC_Os07g49470, LOC_Os07g49530, LOC_Os08g01020, LOC_Os08g01040, LOC_Os08g01054, LOC_Os08g01110, LOC_Os08g01150, LOC_Os08g01180,
LOC_Os08g01220, LOC_Os08g01250, LOC_Os08g01270, LOC_Os08g01290, LOC_Os08g01300, LOC_Os08g01310, LOC_Os08g01320, LOC_Os08g01350, LOC_Os08g01390, LOC_Os08g01450, LOC_Os08g01510, LOC_Os08g01530, LOC_Os08g01550, LOC_Os08g01620, LOC_Os08g01630, LOC_Os08g01750, LOC_Os08g01770, LOC_Os08g01780, LOC_Os08g01810, LOC_Os08g01830, LOC_Os08g01840, LOC_Os08g01850, LOC_Os08g01930, LOC_Os08g02010, LOC_Os08g02050,
LOC_Os08g02220, LOC_Os08g02250, LOC_Os08g02290, LOC_Os08g02330, LOC_Os08g02360, LOC_Os08g02370, LOC_Os08g02420, LOC_Os08g02430, LOC_Os08g02440, LOC_Os08g02460, LOC_Os08g02520, LOC_Os08g02590, LOC_Os08g02600, LOC_Os08g02610, LOC_Os08g02640, LOC_Os08g02690, LOC_Os08g02710, LOC_Os08g02740, LOC_Os08g02800, LOC_Os08g02860, LOC_Os08g02996, LOC_Os08g03040, LOC_Os08g03050, LOC_Os08g03060, LOC_Os08g03070,
LOC_Os08g03230, LOC_Os08g03240, LOC_Os08g03290, LOC_Os08g03300, LOC_Os08g03310, LOC_Os08g03350, LOC_Os08g03450, LOC_Os08g03490, LOC_Os08g03540, LOC_Os08g03550, LOC_Os08g03560, LOC_Os08g03610, LOC_Os08g03630, LOC_Os08g03650, LOC_Os08g03700, LOC_Os08g03760, LOC_Os08g03820, LOC_Os08g03850, LOC_Os08g03870, LOC_Os08g03920, LOC_Os08g04010, LOC_Os08g04080, LOC_Os08g04180, LOC_Os08g04290, LOC_Os08g04300,
LOC_Os08g04320, LOC_Os08g04340, LOC_Os08g04400, LOC_Os08g04420, LOC_Os08g04450, LOC_Os08g04460, LOC_Os08g04520, LOC_Os08g04550, LOC_Os08g04570, LOC_Os08g04590, LOC_Os08g04640, LOC_Os08g04670, LOC_Os08g04680, LOC_Os08g04730, LOC_Os08g04740, LOC_Os08g04770, LOC_Os08g04800, LOC_Os08g04840, LOC_Os08g04920, LOC_Os08g05030, LOC_Os08g05080, LOC_Os08g05090, LOC_Os08g05130, LOC_Os08g05140, LOC_Os08g05190,
LOC_Os08g05330, LOC_Os08g05390, LOC_Os08g05440, LOC_Os08g05480, LOC_Os08g05640, LOC_Os08g05650, LOC_Os08g05660, LOC_Os08g05680, LOC_Os08g05770, LOC_Os08g05790, LOC_Os08g05820, LOC_Os08g05840, LOC_Os08g05880, LOC_Os08g05950, LOC_Os08g05980, LOC_Os08g06010, LOC_Os08g06020, LOC_Os08g06060, LOC_Os08g06090, LOC_Os08g06100, LOC_Os08g06130, LOC_Os08g06200, LOC_Os08g06260, LOC_Os08g06280, LOC_Os08g06300,
LOC_Os08g06310, LOC_Os08g06320, LOC_Os08g06344, LOC_Os08g06360, LOC_Os08g06380, LOC_Os08g06430, LOC_Os08g06440, LOC_Os08g06480, LOC_Os08g06500, LOC_Os08g06520, LOC_Os08g06530, LOC_Os08g06550, LOC_Os08g06600, LOC_Os08g06640, LOC_Os08g06730, LOC_Os08g06840, LOC_Os08g06870, LOC_Os08g06880, LOC_Os08g06960, LOC_Os08g07030, LOC_Os08g07040, LOC_Os08g07060, LOC_Os08g07130, LOC_Os08g07140, LOC_Os08g07180,
LOC_Os08g07210, LOC_Os08g07240, LOC_Os08g07260, LOC_Os08g07280, LOC_Os08g07290, LOC_Os08g07330, LOC_Os08g07440, LOC_Os08g07480, LOC_Os08g07540, LOC_Os08g07560, LOC_Os08g07600, LOC_Os08g07700, LOC_Os08g07710, LOC_Os08g07760, LOC_Os08g07810, LOC_Os08g07830, LOC_Os08g07870, LOC_Os08g07930, LOC_Os08g07970, LOC_Os08g08040, LOC_Os08g08120, LOC_Os08g08180, LOC_Os08g08205, LOC_Os08g08220, LOC_Os08g08230,
LOC_Os08g08270, LOC_Os08g08380, LOC_Os08g08400, LOC_Os08g08410, LOC_Os08g08570, LOC_Os08g08586, LOC_Os08g08630, LOC_Os08g08820, LOC_Os08g08830, LOC_Os08g08840, LOC_Os08g09020, LOC_Os08g09090, LOC_Os08g09140, LOC_Os08g09210, LOC_Os08g09230, LOC_Os08g09280, LOC_Os08g09300, LOC_Os08g09360, LOC_Os08g09370, LOC_Os08g09380, LOC_Os08g09410, LOC_Os08g09430, LOC_Os08g09530, LOC_Os08g09600, LOC_Os08g09660,
LOC_Os08g09700, LOC_Os08g09710, LOC_Os08g09740, LOC_Os08g09780, LOC_Os08g09870, LOC_Os08g09960, LOC_Os08g10050, LOC_Os08g10100, LOC_Os08g10110, LOC_Os08g10350, LOC_Os08g10360, LOC_Os08g10430, LOC_Os08g10440, LOC_Os08g10520, LOC_Os08g10580, LOC_Os08g10608, LOC_Os08g10630, LOC_Os08g10680, LOC_Os08g10710, LOC_Os08g10880, LOC_Os08g10970, LOC_Os08g11270, LOC_Os08g11420, LOC_Os08g11450, LOC_Os08g11560,
LOC_Os08g11590, LOC_Os08g11599, LOC_Os08g11830, LOC_Os08g11870, LOC_Os08g11990, LOC_Os08g12010, LOC_Os08g12040, LOC_Os08g12059, LOC_Os08g12440, LOC_Os08g12470, LOC_Os08g12550, LOC_Os08g12590, LOC_Os08g12750, LOC_Os08g12780, LOC_Os08g12790, LOC_Os08g12890, LOC_Os08g12900, LOC_Os08g12960, LOC_Os08g13014, LOC_Os08g13080, LOC_Os08g13090, LOC_Os08g13100, LOC_Os08g13110, LOC_Os08g13270, LOC_Os08g13280,
LOC_Os08g13350, LOC_Os08g13360, LOC_Os08g13400, LOC_Os08g13469, LOC_Os08g13570, LOC_Os08g13730, LOC_Os08g13795, LOC_Os08g13810, LOC_Os08g13840, LOC_Os08g13860, LOC_Os08g13880, LOC_Os08g13905, LOC_Os08g13910, LOC_Os08g13920, LOC_Os08g13930, LOC_Os08g13980, LOC_Os08g13990, LOC_Os08g14000, LOC_Os08g14010, LOC_Os08g14195, LOC_Os08g14230, LOC_Os08g14420, LOC_Os08g14490, LOC_Os08g14580, LOC_Os08g14620,
LOC_Os08g14630, LOC_Os08g14640, LOC_Os08g14720, LOC_Os08g14760, LOC_Os08g14800, LOC_Os08g14820, LOC_Os08g14920, LOC_Os08g14980, LOC_Os08g15000, LOC_Os08g15010, LOC_Os08g15060, LOC_Os08g15070, LOC_Os08g15090, LOC_Os08g15130, LOC_Os08g15149, LOC_Os08g15230, LOC_Os08g15246, LOC_Os08g15248, LOC_Os08g15264, LOC_Os08g15266, LOC_Os08g15268, LOC_Os08g15270, LOC_Os08g15272, LOC_Os08g15276, LOC_Os08g15278,
LOC_Os08g15296, LOC_Os08g15308, LOC_Os08g15312, LOC_Os08g15322, LOC_Os08g15420, LOC_Os08g15430, LOC_Os08g15440, LOC_Os08g15510, LOC_Os08g15600, LOC_Os08g15630, LOC_Os08g15770, LOC_Os08g15830, LOC_Os08g15970, LOC_Os08g16010, LOC_Os08g16030, LOC_Os08g16110, LOC_Os08g16130, LOC_Os08g16140, LOC_Os08g16180, LOC_Os08g16280, LOC_Os08g16310, LOC_Os08g16359, LOC_Os08g16440, LOC_Os08g16470, LOC_Os08g16570,
LOC_Os08g16610, LOC_Os08g16800, LOC_Os08g16900, LOC_Os08g16960, LOC_Os08g17010, LOC_Os08g17130, LOC_Os08g17210, LOC_Os08g17220, LOC_Os08g17240, LOC_Os08g17400, LOC_Os08g17410, LOC_Os08g17850, LOC_Os08g17890, LOC_Os08g17960, LOC_Os08g18170, LOC_Os08g18200, LOC_Os08g18220, LOC_Os08g18720, LOC_Os08g18730, LOC_Os08g18740, LOC_Os08g18750, LOC_Os08g18760, LOC_Os08g18770, LOC_Os08g18780, LOC_Os08g18790,
LOC_Os08g18800, LOC_Os08g18810, LOC_Os08g18820, LOC_Os08g18830, LOC_Os08g18880, LOC_Os08g18890, LOC_Os08g18894, LOC_Os08g18950, LOC_Os08g18960, LOC_Os08g18980, LOC_Os08g19070, LOC_Os08g19150, LOC_Os08g19160, LOC_Os08g19190, LOC_Os08g19210, LOC_Os08g19370, LOC_Os08g19470, LOC_Os08g19510, LOC_Os08g19530, LOC_Os08g19640, LOC_Os08g19880, LOC_Os08g19970, LOC_Os08g19990, LOC_Os08g20020, LOC_Os08g20040,
LOC_Os08g20070, LOC_Os08g20080, LOC_Os08g20150, LOC_Os08g20200, LOC_Os08g20290, LOC_Os08g20300, LOC_Os08g20544, LOC_Os08g20620, LOC_Os08g20630, LOC_Os08g20636, LOC_Os08g20660, LOC_Os08g21170, LOC_Os08g21190, LOC_Os08g21210, LOC_Os08g21250, LOC_Os08g21280, LOC_Os08g21300, LOC_Os08g21350, LOC_Os08g21410, LOC_Os08g21470, LOC_Os08g21520, LOC_Os08g21630, LOC_Os08g21650, LOC_Os08g21660, LOC_Os08g21670,
LOC_Os08g21690, LOC_Os08g21820, LOC_Os08g21830, LOC_Os08g21849, LOC_Os08g21930, LOC_Os08g22016, LOC_Os08g22024, LOC_Os08g22149, LOC_Os08g22200, LOC_Os08g22284, LOC_Os08g22370, LOC_Os08g22590, LOC_Os08g22640, LOC_Os08g22660, LOC_Os08g22780, LOC_Os08g23060, LOC_Os08g23090, LOC_Os08g23130, LOC_Os08g23140, LOC_Os08g23150, LOC_Os08g23170, LOC_Os08g23180, LOC_Os08g23240, LOC_Os08g23280, LOC_Os08g23290,
LOC_Os08g23300, LOC_Os08g23430, LOC_Os08g23470, LOC_Os08g23570, LOC_Os08g23610, LOC_Os08g23630, LOC_Os08g23700, LOC_Os08g23720, LOC_Os08g23730, LOC_Os08g23740, LOC_Os08g23750, LOC_Os08g23754, LOC_Os08g23760, LOC_Os08g23790, LOC_Os08g23890, LOC_Os08g23940, LOC_Os08g23960, LOC_Os08g24030, LOC_Os08g24130, LOC_Os08g24190, LOC_Os08g24380, LOC_Os08g24640, LOC_Os08g24660, LOC_Os08g24730, LOC_Os08g24760,
LOC_Os08g24770, LOC_Os08g24800, LOC_Os08g24810, LOC_Os08g24930, LOC_Os08g24960, LOC_Os08g25050, LOC_Os08g25100, LOC_Os08g25120, LOC_Os08g25380, LOC_Os08g25490, LOC_Os08g25570, LOC_Os08g25650, LOC_Os08g25660, LOC_Os08g25670, LOC_Os08g25690, LOC_Os08g25720, LOC_Os08g25780, LOC_Os08g25820, LOC_Os08g25900, LOC_Os08g25950, LOC_Os08g26020, LOC_Os08g26070, LOC_Os08g26150, LOC_Os08g26200, LOC_Os08g26240,
LOC_Os08g26270, LOC_Os08g26300, LOC_Os08g26420, LOC_Os08g26430, LOC_Os08g26460, LOC_Os08g26510, LOC_Os08g26610, LOC_Os08g26730, LOC_Os08g26920, LOC_Os08g26940, LOC_Os08g26960, LOC_Os08g27090, LOC_Os08g27130, LOC_Os08g27180, LOC_Os08g27200, LOC_Os08g27400, LOC_Os08g27420, LOC_Os08g27450, LOC_Os08g27550, LOC_Os08g27660, LOC_Os08g27710, LOC_Os08g27720, LOC_Os08g27780, LOC_Os08g27810, LOC_Os08g27840,
LOC_Os08g27850, LOC_Os08g27860, LOC_Os08g28030, LOC_Os08g28160, LOC_Os08g28214, LOC_Os08g28230, LOC_Os08g28290, LOC_Os08g28530, LOC_Os08g28650, LOC_Os08g28680, LOC_Os08g28690, LOC_Os08g28730, LOC_Os08g28750, LOC_Os08g28980, LOC_Os08g28990, LOC_Os08g29100, LOC_Os08g29124, LOC_Os08g29200, LOC_Os08g29210, LOC_Os08g29310, LOC_Os08g29350, LOC_Os08g29370, LOC_Os08g29520, LOC_Os08g29530, LOC_Os08g29590,
LOC_Os08g29615, LOC_Os08g29690, LOC_Os08g29700, LOC_Os08g29750, LOC_Os08g29760, LOC_Os08g29830, LOC_Os08g29910, LOC_Os08g29950, LOC_Os08g29990, LOC_Os08g30014, LOC_Os08g30060, LOC_Os08g30070, LOC_Os08g30100, LOC_Os08g30140, LOC_Os08g30200, LOC_Os08g30210, LOC_Os08g30280, LOC_Os08g30330, LOC_Os08g30420, LOC_Os08g30480, LOC_Os08g30560, LOC_Os08g30670, LOC_Os08g30740, LOC_Os08g30790, LOC_Os08g30980,
LOC_Os08g30990, LOC_Os08g31000, LOC_Os08g31140, LOC_Os08g31150, LOC_Os08g31200, LOC_Os08g31228, LOC_Os08g31270, LOC_Os08g31370, LOC_Os08g31440, LOC_Os08g31470, LOC_Os08g31540, LOC_Os08g31550, LOC_Os08g31560, LOC_Os08g31700, LOC_Os08g31730, LOC_Os08g31820, LOC_Os08g31830, LOC_Os08g31930, LOC_Os08g31950, LOC_Os08g31960, LOC_Os08g31980, LOC_Os08g32000, LOC_Os08g32070, LOC_Os08g32080, LOC_Os08g32085,
LOC_Os08g32140, LOC_Os08g32310, LOC_Os08g32330, LOC_Os08g32350, LOC_Os08g32380, LOC_Os08g32420, LOC_Os08g32430, LOC_Os08g32460, LOC_Os08g32560, LOC_Os08g32570, LOC_Os08g32590, LOC_Os08g32630, LOC_Os08g32680, LOC_Os08g32770, LOC_Os08g32810, LOC_Os08g32850, LOC_Os08g32930, LOC_Os08g32980, LOC_Os08g33030, LOC_Os08g33045, LOC_Os08g33050, LOC_Os08g33110, LOC_Os08g33120, LOC_Os08g33150, LOC_Os08g33170,
LOC_Os08g33190, LOC_Os08g33270, LOC_Os08g33290, LOC_Os08g33300, LOC_Os08g33350, LOC_Os08g33370, LOC_Os08g33380, LOC_Os08g33390, LOC_Os08g33400, LOC_Os08g33420, LOC_Os08g33460, LOC_Os08g33620, LOC_Os08g33640, LOC_Os08g33660, LOC_Os08g33670, LOC_Os08g33680, LOC_Os08g33690, LOC_Os08g33700, LOC_Os08g33710, LOC_Os08g33780, LOC_Os08g33810, LOC_Os08g33860, LOC_Os08g33920, LOC_Os08g33950, LOC_Os08g34040

Regulon: LOC_Os03g60630 targets
